# Glyoxylate and dicarboxylate metabolism - Streptomyces fodineus
KEGG pathway spun00630
Organism: Streptomyces fodineus (Prokaryotes > Bacteria > Actinomycetota > Streptomyces)
Genes are placed on KEGG's reference pathway by orthology. The organism may not use every step.
Class: Metabolism > Carbohydrate metabolism

Propanoyl-CoA metabolism, propanoyl-CoA => succinyl-CoA (module M00741, complete in this genome)
1) Propanoyl-CoA => (S)-Methylmalonyl-CoA. ATP + Propanoyl-CoA + HCO3- <=> ADP + Orthophosphate + (S)-Methylmalonyl-CoA (R01859, EC 6.4.1.3). Catalysed by acetyl-CoA/propionyl-CoA/long-chain acyl-CoA carboxylase, biotin carboxylase, biotin carboxyl carrier protein: BFF78_16420; propionyl-CoA/long-chain acyl-CoA carboxylase carboxyl transferase subunit: BFF78_16400; acyl-CoA carboxylase epsilon subunit: BFF78_16405.
2) (S)-Methylmalonyl-CoA => (R)-Methylmalonyl-CoA. (R)-Methylmalonyl-CoA <=> (S)-Methylmalonyl-CoA (R02765, EC 5.1.99.1). Catalysed by methylmalonyl-CoA/ethylmalonyl-CoA epimerase: BFF78_14130.
3) (R)-Methylmalonyl-CoA <=> Succinyl-CoA (R00833, EC 5.4.99.2). Catalysed by methylmalonyl-CoA mutase: BFF78_11630, BFF78_11635; methylmalonyl-CoA mutase, N-terminal domain: BFF78_07195, BFF78_16645.

Glyoxylate cycle (module M00012, partly present)
1) Acetyl-CoA + Oxaloacetate <=> Citrate. Citrate + CoA <=> Acetyl-CoA + H2O + Oxaloacetate (R00351, EC 2.3.3.1). Catalysed by citrate synthase: BFF78_11970, BFF78_11975, BFF78_23745, BFF78_26800.
2) Citrate <=> cis-Aconitate. Citrate <=> cis-Aconitate + H2O (R01325, EC 4.2.1.3). Catalysed by aconitate hydratase A / 2-methylisocitrate dehydratase: BFF78_11105.
3) cis-Aconitate <=> Isocitrate. Isocitrate <=> cis-Aconitate + H2O (R01900, EC 4.2.1.3). Catalysed by aconitate hydratase A / 2-methylisocitrate dehydratase: BFF78_11105.
4) Isocitrate => Glyoxylate. Reaction R00479. No gene is listed for this step.
5) Acetyl-CoA + Glyoxylate <=> (S)-Malate. (S)-Malate + CoA <=> Acetyl-CoA + H2O + Glyoxylate (R00472, EC 2.3.3.9). Catalysed by malate synthase: BFF78_10020.
6) (S)-Malate <=> Oxaloacetate. (S)-Malate + NAD+ <=> Oxaloacetate + NADH + H+ (R00342, EC 1.1.1.37). Catalysed by malate dehydrogenase: BFF78_16855.

Further reactions
* Acetyl-CoA => Acetoacetyl-CoA. 2 Acetyl-CoA <=> CoA + Acetoacetyl-CoA (R00238, EC 2.3.1.9). Catalysed by acetyl-CoA C-acetyltransferase: BFF78_06575, BFF78_14125, BFF78_24930, BFF78_38710.
* Crotonoyl-CoA => (2S)-Ethylmalonyl-CoA. (2S)-Ethylmalonyl-CoA + NADP+ <=> Crotonoyl-CoA + CO2 + NADPH + H+ (R09291, EC 1.3.1.85). Catalysed by crotonyl-CoA carboxylase/reductase: BFF78_04530.
* (2S)-Ethylmalonyl-CoA <=> (2R)-Ethylmalonyl-CoA (R09979, EC 5.1.99.1). Catalysed by methylmalonyl-CoA/ethylmalonyl-CoA epimerase: BFF78_14130.
* (2R)-Ethylmalonyl-CoA <=> (2S)-Methylsuccinyl-CoA (R09292, EC 5.4.99.63). Catalysed by ethylmalonyl-CoA mutase: BFF78_09065.
* 2-Phosphoglycolate => Glycolate. 2-Phosphoglycolate + H2O <=> Glycolate + Orthophosphate (R01334, EC 3.1.3.18). Catalysed by phosphoglycolate phosphatase: BFF78_23540.
* Glycolate + Oxygen <=> Glyoxylate + Hydrogen peroxide (R00475, EC 1.1.3.15). Catalysed by glycolate dehydrogenase FAD-linked subunit: BFF78_25870.
* Hydrogen peroxide => Oxygen. 2 Hydrogen peroxide <=> Oxygen + 2 H2O (R00009, EC 1.11.1.6). Catalysed by catalase: BFF78_03005, BFF78_10210, BFF78_14920.
* Glyoxylate + L-Glutamate => 2-Oxoglutarate + Glycine. Glycine + 2-Oxoglutarate <=> Glyoxylate + L-Glutamate (R00372, EC 2.6.1.-). Catalysed by 2-aminoadipate transaminase: BFF78_18695.
* Glyoxylate => Glycine. L-Alanine + Glyoxylate <=> Pyruvate + Glycine (R00369, EC 2.6.1.-). Catalysed by 2-aminoadipate transaminase: BFF78_18695.
* Glycine => L-Serine. 5,10-Methylenetetrahydrofolate + Glycine + H2O <=> Tetrahydrofolate + L-Serine (R00945, EC 2.1.2.1). Catalysed by glycine hydroxymethyltransferase: BFF78_13745, BFF78_14295, BFF78_16770, BFF78_40640.
* Glycine => Ammonia. Glycine + Tetrahydrofolate + NAD+ <=> 5,10-Methylenetetrahydrofolate + Ammonia + CO2 + NADH + H+ (R01221, EC 1.4.1.27). Catalysed by glycine cleavage system P protein (glycine dehydrogenase): BFF78_34765; dihydrolipoyl dehydrogenase: BFF78_05590, BFF78_10655, BFF78_30280; glycine cleavage system T protein (aminomethyltransferase): BFF78_13735; glycine cleavage system H protein: BFF78_13740.
* Glyoxylate => 2-Hydroxy-3-oxopropanoate. 2 Glyoxylate <=> 2-Hydroxy-3-oxopropanoate + CO2 (R00013, EC 4.1.1.47). Catalysed by tartronate-semialdehyde synthase: BFF78_10220.
* Formate <=> CO2. Formate + NAD+ <=> H+ + CO2 + NADH (R00519, EC 1.17.1.9). Catalysed by formate dehydrogenase major subunit: BFF78_39840, BFF78_39845; formate dehydrogenase iron-sulfur subunit: BFF78_39855; formate dehydrogenase subunit gamma: BFF78_33075.
* 2-Oxoglutarate + Glyoxylate => 2-Hydroxy-3-oxoadipate. 2-Hydroxy-3-oxoadipate + CO2 <=> 2-Oxoglutarate + Glyoxylate (R00474, EC 2.2.1.5). Catalysed by multifunctional 2-oxoglutarate metabolism enzyme: kgd (BFF78_14560).
* Glycolate => Glyoxylate. Glycolate + Acceptor <=> Glyoxylate + Reduced acceptor (R00476, EC 1.1.99.14). Catalysed by glycolate dehydrogenase FAD-linked subunit: BFF78_25870.
* L-Glutamate => L-Glutamine. ATP + L-Glutamate + Ammonia <=> ADP + Orthophosphate + L-Glutamine (R00253, EC 6.3.1.2). Catalysed by glutamine synthetase: BFF78_06160, BFF78_29990, BFF78_30120, BFF78_30185, BFF78_33475.
* Hydroxypyruvate <=> 2-Hydroxy-3-oxopropanoate (R01394, EC 5.3.1.22). Catalysed by hydroxypyruvate isomerase: BFF78_10200.
* D-Glycerate <=> 2-Hydroxy-3-oxopropanoate. D-Glycerate + NAD+ <=> 2-Hydroxy-3-oxopropanoate + NADH + H+ (R01745, EC 1.1.1.60). Catalysed by 2-hydroxy-3-oxopropionate reductase: BFF78_10205.
* D-Glycerate <=> 2-Hydroxy-3-oxopropanoate. D-Glycerate + NADP+ <=> 2-Hydroxy-3-oxopropanoate + NADPH + H+ (R01747, EC 1.1.1.60). Catalysed by 2-hydroxy-3-oxopropionate reductase: BFF78_10205.
* D-Glycerate => 2-Phospho-D-glycerate. D-Glycerate + ATP <=> 2-Phospho-D-glycerate + ADP (R08572, EC 2.7.1.165). Catalysed by glycerate 2-kinase: BFF78_09100.
* Acetate => Acetyl-CoA. ATP + Acetate + CoA <=> AMP + Diphosphate + Acetyl-CoA (R00235, EC 6.2.1.1). Catalysed by acetyl-CoA synthetase: BFF78_10240, BFF78_19525.
* 4-Hydroxy-2-oxoglutarate <=> Pyruvate + Glyoxylate (R00470, EC 4.1.3.42). Catalysed by 2-dehydro-3-deoxyphosphogluconate aldolase / (4S)-4-hydroxy-2-oxoglutarate aldolase: BFF78_29625.
* N-Formylderivatives => Formate. 10-Formyltetrahydrofolate + H2O <=> Formate + Tetrahydrofolate (R00944, EC 3.5.1.10). Catalysed by formyltetrahydrofolate deformylase: BFF78_23810, BFF78_40675.

Compounds on the reference map, across all species
Oxygen; CO2; Ammonia; Pyruvate; Acetyl-CoA; L-Glutamate; 2-Oxoglutarate; Hydrogen peroxide; Acetate; Oxaloacetate; Glycine; Succinate; Glyoxylate; Formate; L-Glutamine; L-Serine; Succinyl-CoA; Propanoyl-CoA; Glycerone phosphate; Butanoyl-CoA; (S)-Malate; Citrate; Glycolate; Hydroxypyruvate; 3-Phospho-D-glycerate; Oxalate; D-Glycerate; Glycolaldehyde; Isocitrate; Oxalyl-CoA; Acetoacetyl-CoA; cis-Aconitate; meso-Tartaric acid; 2-Phospho-D-glycerate; (S)-Methylmalonyl-CoA; Formyl-CoA; Crotonoyl-CoA; Pentanoyl-CoA; (R,R)-Tartaric acid; Dihydroxyfumarate; 2-Phosphoglycolate; 4-Hydroxy-2-oxoglutarate; 2-Hydroxy-3-oxopropanoate; D-Ribulose 1,5-bisphosphate; (R)-Methylmalonyl-CoA; Ethylene glycol; Mesaconate; 3-Ethylmalate; 3-Oxalomalate; 3-Propylmalate; Formyl phosphate; 2-Hydroxy-3-oxoadipate; 2-Hydroxy-3-oxosuccinate; trans-2,3-Epoxysuccinate; (R)-3-Hydroxybutanoyl-CoA; L-threo-3-Methylaspartate; L-Malyl-CoA; L-erythro-3-Methylmalyl-CoA; 2-Methylfumaryl-CoA; N-Formylderivatives; (2S)-Ethylmalonyl-CoA; (2S)-Methylsuccinyl-CoA; (2R)-Ethylmalonyl-CoA; D-Ribulose 1-phosphate

Modules complete in this genome
* Propanoyl-CoA metabolism, propanoyl-CoA => succinyl-CoA (M00741)
* Glycine cleavage system (M00621)

Related pathways
* Glycolysis / Gluconeogenesis; Citrate cycle (TCA cycle); Pentose phosphate pathway; Ascorbate and aldarate metabolism; Fatty acid degradation; Purine metabolism; Alanine, aspartate and glutamate metabolism; Glycine, serine and threonine metabolism; Pyruvate metabolism; Carbon fixation by Calvin cycle; Vitamin B6 metabolism; Nitrogen metabolism
